Organism: Eutrema salsugineum
Source: PlantRegMap
Method: promoter motif matches that lie in conserved elements or pass the FunTFBS conservation filter

Targets with a functional binding site (FunTFBS) (21):
Thhalv10003570m.g, Thhalv10007000m.g, Thhalv10007838m.g, Thhalv10008065m.g, Thhalv10008270m.g, Thhalv10010782m.g, Thhalv10010927m.g, Thhalv10011340m.g, Thhalv10011359m.g, Thhalv10011677m.g, Thhalv10015448m.g, Thhalv10015815m.g, Thhalv10017484m.g, Thhalv10017964m.g, Thhalv10017985m.g, Thhalv10019655m.g, Thhalv10020591m.g, Thhalv10023921m.g, Thhalv10025917m.g, Thhalv10027593m.g, Thhalv10027742m.g

Targets with a motif in a conserved element (321):
Thhalv10013668m.g, Thhalv10026809m.g, Thhalv10024020m.g, Thhalv10020505m.g, Thhalv10007560m.g, Thhalv10011061m.g, Thhalv10027187m.g, Thhalv10020836m.g, Thhalv10027486m.g, Thhalv10005344m.g, Thhalv10022329m.g, Thhalv10005838m.g, Thhalv10018382m.g, Thhalv10028498m.g, Thhalv10004793m.g, Thhalv10018916m.g, Thhalv10021306m.g, Thhalv10026861m.g, Thhalv10002636m.g, Thhalv10008171m.g, Thhalv10009133m.g, Thhalv10011011m.g, Thhalv10004637m.g, Thhalv10025319m.g, Thhalv10004156m.g,
Thhalv10015114m.g, Thhalv10027764m.g, Thhalv10005239m.g, Thhalv10021901m.g, Thhalv10004265m.g, Thhalv10027657m.g, Thhalv10011140m.g, Thhalv10019138m.g, Thhalv10028368m.g, Thhalv10014934m.g, Thhalv10015330m.g, Thhalv10019201m.g, Thhalv10018133m.g, Thhalv10001288m.g, Thhalv10022278m.g, Thhalv10014209m.g, Thhalv10001736m.g, Thhalv10012520m.g, Thhalv10010174m.g, Thhalv10006144m.g, Thhalv10007505m.g, Thhalv10013864m.g, Thhalv10001760m.g, Thhalv10021857m.g, Thhalv10023520m.g,
Thhalv10027410m.g, Thhalv10022049m.g, Thhalv10026321m.g, Thhalv10009082m.g, Thhalv10020666m.g, Thhalv10024037m.g, Thhalv10009191m.g, Thhalv10014518m.g, Thhalv10019558m.g, Thhalv10024371m.g, Thhalv10021020m.g, Thhalv10015803m.g, Thhalv10009789m.g, Thhalv10013822m.g, Thhalv10013849m.g, Thhalv10005005m.g, Thhalv10010874m.g, Thhalv10022368m.g, Thhalv10011678m.g, Thhalv10016427m.g, Thhalv10016876m.g, Thhalv10009634m.g, Thhalv10020903m.g, Thhalv10018266m.g, Thhalv10008541m.g,
Thhalv10009220m.g, Thhalv10006225m.g, Thhalv10014152m.g, Thhalv10025548m.g, Thhalv10016784m.g, Thhalv10010832m.g, Thhalv10024488m.g, Thhalv10027268m.g, Thhalv10004020m.g, Thhalv10022198m.g, Thhalv10009694m.g, Thhalv10015385m.g, Thhalv10015577m.g, Thhalv10021634m.g, Thhalv10029403m.g, Thhalv10009956m.g, Thhalv10006870m.g, Thhalv10023300m.g, Thhalv10023648m.g, Thhalv10028905m.g, Thhalv10022338m.g, Thhalv10027587m.g, Thhalv10001525m.g, Thhalv10025907m.g, Thhalv10005309m.g,
Thhalv10014650m.g, Thhalv10016003m.g, Thhalv10004295m.g, Thhalv10013106m.g, Thhalv10016487m.g, Thhalv10009531m.g, Thhalv10027467m.g, Thhalv10029130m.g, Thhalv10024341m.g, Thhalv10009090m.g, Thhalv10011314m.g, Thhalv10023478m.g, Thhalv10019097m.g, Thhalv10013113m.g, Thhalv10012115m.g, Thhalv10018196m.g, Thhalv10017902m.g, Thhalv10029447m.g, Thhalv10019817m.g, Thhalv10015467m.g, Thhalv10028293m.g, Thhalv10024896m.g, Thhalv10008050m.g, Thhalv10013464m.g, Thhalv10016100m.g,
Thhalv10004507m.g, Thhalv10007281m.g, Thhalv10003664m.g, Thhalv10021897m.g, Thhalv10003022m.g, Thhalv10014998m.g, Thhalv10019768m.g, Thhalv10028432m.g, Thhalv10013789m.g, Thhalv10001175m.g, Thhalv10002930m.g, Thhalv10028014m.g, Thhalv10018218m.g, Thhalv10022485m.g, Thhalv10004599m.g, Thhalv10008444m.g, Thhalv10012453m.g, Thhalv10018763m.g, Thhalv10016836m.g, Thhalv10023841m.g, Thhalv10022300m.g, Thhalv10012314m.g, Thhalv10013124m.g, Thhalv10005326m.g, Thhalv10027100m.g,
Thhalv10029095m.g, Thhalv10024865m.g, Thhalv10026441m.g, Thhalv10013162m.g, Thhalv10026231m.g, Thhalv10004575m.g, Thhalv10015294m.g, Thhalv10015836m.g, Thhalv10012753m.g, Thhalv10028294m.g, Thhalv10020232m.g, Thhalv10014619m.g, Thhalv10005370m.g, Thhalv10024741m.g, Thhalv10005489m.g, Thhalv10008639m.g, Thhalv10006512m.g, Thhalv10019220m.g, Thhalv10026581m.g, Thhalv10021505m.g, Thhalv10002631m.g, Thhalv10014394m.g, Thhalv10020397m.g, Thhalv10021980m.g, Thhalv10005365m.g,
Thhalv10003259m.g, Thhalv10026108m.g, Thhalv10009623m.g, Thhalv10027502m.g, Thhalv10008566m.g, Thhalv10007884m.g, Thhalv10016654m.g, Thhalv10025570m.g, Thhalv10007206m.g, Thhalv10014691m.g, Thhalv10004474m.g, Thhalv10005873m.g, Thhalv10009862m.g, Thhalv10013419m.g, Thhalv10024225m.g, Thhalv10009167m.g, Thhalv10021751m.g, Thhalv10015614m.g, Thhalv10009918m.g, Thhalv10020020m.g, Thhalv10021318m.g, Thhalv10020987m.g, Thhalv10004321m.g, Thhalv10002053m.g, Thhalv10011847m.g,
Thhalv10012603m.g, Thhalv10015560m.g, Thhalv10011730m.g, Thhalv10011004m.g, Thhalv10017294m.g, Thhalv10019349m.g, Thhalv10013675m.g, Thhalv10025275m.g, Thhalv10026470m.g, Thhalv10003420m.g, Thhalv10018005m.g, Thhalv10027773m.g, Thhalv10011163m.g, Thhalv10025537m.g, Thhalv10015374m.g, Thhalv10016674m.g, Thhalv10010727m.g, Thhalv10008279m.g, Thhalv10020953m.g, Thhalv10022960m.g, Thhalv10010907m.g, Thhalv10016426m.g, Thhalv10025510m.g, Thhalv10007669m.g, Thhalv10015725m.g,
Thhalv10004454m.g, Thhalv10020556m.g, Thhalv10006694m.g, Thhalv10027350m.g, Thhalv10005910m.g, Thhalv10027230m.g, Thhalv10001860m.g, Thhalv10006142m.g, Thhalv10029492m.g, Thhalv10023128m.g, Thhalv10015354m.g, Thhalv10011054m.g, Thhalv10014856m.g, Thhalv10021183m.g, Thhalv10009734m.g, Thhalv10003891m.g, Thhalv10024204m.g, Thhalv10011865m.g, Thhalv10009322m.g, Thhalv10005579m.g, Thhalv10010040m.g, Thhalv10025527m.g, Thhalv10028125m.g, Thhalv10015457m.g, Thhalv10005299m.g,
Thhalv10014371m.g, Thhalv10013266m.g, Thhalv10027195m.g, Thhalv10021465m.g, Thhalv10026985m.g, Thhalv10020173m.g, Thhalv10025242m.g, Thhalv10027389m.g, Thhalv10009532m.g, Thhalv10006846m.g, Thhalv10000501m.g, Thhalv10011026m.g, Thhalv10015338m.g, Thhalv10008590m.g, Thhalv10006499m.g, Thhalv10005755m.g, Thhalv10005653m.g, Thhalv10026959m.g, Thhalv10010957m.g, Thhalv10017110m.g, Thhalv10025335m.g, Thhalv10027647m.g, Thhalv10020471m.g, Thhalv10001555m.g, Thhalv10018229m.g,
Thhalv10010207m.g, Thhalv10007346m.g, Thhalv10016907m.g, Thhalv10011729m.g, Thhalv10029526m.g, Thhalv10016421m.g, Thhalv10012841m.g, Thhalv10015538m.g, Thhalv10019704m.g, Thhalv10024900m.g, Thhalv10026651m.g, Thhalv10021481m.g, Thhalv10019680m.g, Thhalv10012452m.g, Thhalv10005091m.g, Thhalv10015155m.g, Thhalv10022392m.g, Thhalv10023744m.g, Thhalv10014150m.g, Thhalv10018964m.g, Thhalv10016060m.g, Thhalv10023091m.g, Thhalv10010732m.g, Thhalv10004022m.g, Thhalv10012839m.g,
Thhalv10009028m.g, Thhalv10027580m.g, Thhalv10021826m.g, Thhalv10020453m.g, Thhalv10002311m.g, Thhalv10003016m.g, Thhalv10028823m.g, Thhalv10008916m.g, Thhalv10005536m.g, Thhalv10029393m.g, Thhalv10006226m.g, Thhalv10013575m.g, Thhalv10005065m.g, Thhalv10024302m.g, Thhalv10013967m.g, Thhalv10024509m.g, Thhalv10026193m.g, Thhalv10015981m.g, Thhalv10013662m.g, Thhalv10003654m.g, Thhalv10024949m.g

Regulon: Thhalv10005103m.g targets
